# Pantothenate and CoA biosynthesis - Micromonospora endophytica
KEGG pathway meno00770
Organism: Micromonospora endophytica (Prokaryotes > Bacteria > Actinomycetota > Micromonospora)
The steps and any description are KEGG's general ones. This genome's genes are matched to them by orthology.
Only part of this genome's gene assignments is listed here.
Class: Metabolism > Metabolism of cofactors and vitamins

Pantothenate biosynthesis, valine/L-aspartate => pantothenate (module M00119, complete in this genome)
1. L-Valine <=> 3-Methyl-2-oxobutanoic acid. L-Valine + 2-Oxoglutarate <=> 3-Methyl-2-oxobutanoic acid + L-Glutamate (R01214, EC 2.6.1.42). Catalysed by branched-chain amino acid aminotransferase: Jiend_14460.
2. 3-Methyl-2-oxobutanoic acid => 2-Dehydropantoate. 5,10-Methylenetetrahydrofolate + 3-Methyl-2-oxobutanoic acid + H2O <=> Tetrahydrofolate + 2-Dehydropantoate (R01226, EC 2.1.2.11). Catalysed by 3-methyl-2-oxobutanoate hydroxymethyltransferase: panB (Jiend_44370).
3. 2-Dehydropantoate <=> (R)-Pantoate. (R)-Pantoate + NADP+ <=> 2-Dehydropantoate + NADPH + H+ (R02472, EC 1.1.1.169). Catalysed by 2-dehydropantoate 2-reductase: Jiend_57390.
4. New starting compound: L-Aspartate => beta-Alanine. L-Aspartate <=> beta-Alanine + CO2 (R00489, EC 4.1.1.11). Catalysed by aspartate 1-decarboxylase: panD (Jiend_32780).
5. (R)-Pantoate + beta-Alanine => Pantothenate. ATP + (R)-Pantoate + beta-Alanine <=> AMP + Diphosphate + Pantothenate (R02473, EC 6.3.2.1). Catalysed by pantoate--beta-alanine ligase: Jiend_32770.

Coenzyme A biosynthesis, pantothenate => CoA (module M00120, complete in this genome)
1. Pantothenate => D-4'-Phosphopantothenate. ATP + Pantothenate <=> ADP + D-4'-Phosphopantothenate (R03018, EC 2.7.1.33). Catalysed by type III pantothenate kinase: coaX (Jiend_32820).
2. D-4'-Phosphopantothenate => (R)-4'-Phosphopantothenoyl-L-cysteine. CTP + D-4'-Phosphopantothenate + L-Cysteine <=> CMP + Diphosphate + (R)-4'-Phosphopantothenoyl-L-cysteine (R04231, EC 6.3.2.5). Catalysed by phosphopantothenoylcysteine decarboxylase / phosphopantothenate---cysteine ligase: Jiend_06050.
3. (R)-4'-Phosphopantothenoyl-L-cysteine => Pantetheine 4'-phosphate. (R)-4'-Phosphopantothenoyl-L-cysteine <=> Pantetheine 4'-phosphate + CO2 (R03269, EC 4.1.1.36). Catalysed by phosphopantothenoylcysteine decarboxylase / phosphopantothenate---cysteine ligase: Jiend_06050.
4. Pantetheine 4'-phosphate <=> Dephospho-CoA. ATP + Pantetheine 4'-phosphate <=> Diphosphate + Dephospho-CoA (R03035, EC 2.7.7.3). Catalysed by pantetheine-phosphate adenylyltransferase: coaD (Jiend_14000), Jiend_60160.
5. Dephospho-CoA => CoA. ATP + Dephospho-CoA <=> ADP + CoA (R00130, EC 2.7.1.24). Catalysed by dephospho-CoA kinase: coaE (Jiend_46990).

Further reactions
3-Aminopropanal => beta-Alanine. 3-Aminopropanal + NAD+ + H2O <=> beta-Alanine + NADH + H+ (R00904, EC 1.2.1.3). Catalysed by aldehyde dehydrogenase (NAD+): Jiend_04050, Jiend_20470, dhaS (Jiend_54920).
CoA + Apo-[acyl-carrier protein] => Acyl-carrier protein + Adenosine 3',5'-bisphosphate. CoA + Apo-[acyl-carrier protein] <=> Adenosine 3',5'-bisphosphate + Acyl-carrier protein (R01625, EC 2.7.8.7). Catalysed by holo-[acyl-carrier protein] synthase: acpS (Jiend_53470).
Pyruvate => (S)-2-Acetolactate. (S)-2-Acetolactate + CO2 <=> 2 Pyruvate (R00226, EC 2.2.1.6). Catalysed by acetolactate synthase I/II/III large subunit: ilvB (Jiend_14530); acetolactate synthase I/III small subunit: ilvH (Jiend_14520).
(S)-2-Acetolactate => (R)-2,3-Dihydroxy-3-methylbutanoate. (R)-2,3-Dihydroxy-3-methylbutanoate + NADP+ <=> (S)-2-Acetolactate + NADPH + H+ (R04439, EC 1.1.1.86). Catalysed by ketol-acid reductoisomerase: ilvC (Jiend_14510).
(R)-2,3-Dihydroxy-3-methylbutanoate => 3-Methyl-2-oxobutanoic acid. (R)-2,3-Dihydroxy-3-methylbutanoate <=> 3-Methyl-2-oxobutanoic acid + H2O (R04441, EC 4.2.1.9). Catalysed by dihydroxy-acid dehydratase: ilvD (Jiend_14560).
3-Ureidopropionate => beta-Alanine. 3-Ureidopropionate + H2O <=> beta-Alanine + CO2 + Ammonia (R00905, EC 3.5.1.6). Catalysed by beta-ureidopropionase / N-carbamoyl-L-amino-acid hydrolase: Jiend_16790.
Pantetheine => Pantetheine 4'-phosphate. ATP + Pantetheine <=> ADP + Pantetheine 4'-phosphate (R02971, EC 2.7.1.33). Catalysed by type III pantothenate kinase: coaX.
N-((R)-Pantothenoyl)-L-cysteine => (R)-4'-Phosphopantothenoyl-L-cysteine. ATP + N-((R)-Pantothenoyl)-L-cysteine <=> ADP + (R)-4'-Phosphopantothenoyl-L-cysteine (R04391, EC 2.7.1.33). Catalysed by type III pantothenate kinase: coaX.

Modules complete in this genome
Valine/isoleucine biosynthesis, pyruvate => valine / 2-oxobutanoate => isoleucine (M00019)
Pantothenate biosynthesis, valine/L-aspartate => pantothenate (M00119)
Coenzyme A biosynthesis, pantothenate => CoA (M00120)
